L-histidine degradation into L-glutamate in Sphingomonas gei

Class: Amino-acid degradation. Proteins placed by automatic annotation (unreviewed entries).

Sub-pathway: N-formimidoyl-L-glutamate from L-histidine
Step 1 of 3: histidine ammonia-lyase (EC 4.3.1.3). Genes: hutH (E5A73_14300, A0A4S1XD14)
  L-histidine = trans-urocanate + NH4(+) [RHEA:21232]
Step 2 of 3: urocanate hydratase (EC 4.2.1.49). Genes: hutU (E5A73_14290, A0A4S1X987)
  4-imidazolone-5-propanoate = trans-urocanate + H2O [RHEA:13101]
Step 3 of 3: imidazolonepropionase (EC 3.5.2.7). Genes: hutI (E5A73_14305, A0A4S1XBC2)
  4-imidazolone-5-propanoate + H2O = N-formimidoyl-L-glutamate [RHEA:23660]
